Organism: Physcomitrium patens
Source: MapMan bin assignment (MapMan store resource 542)

Genes assigned to this bin (1):
- pp3c1_35690v3.1

MapMan bin: RNA processing > RNA modification > snRNA maturation > DSP snRNA processing complex > component DSP3/SIEL
Identifier: 16.2.3.1.3
Parent bin: RNA processing > RNA modification > snRNA maturation > DSP snRNA processing complex
